Pathway: Cyanoamino acid metabolism - Streptomyces mobaraensis
KEGG pathway smob00460
Organism: Streptomyces mobaraensis (Prokaryotes > Bacteria > Actinomycetota > Streptomyces)
The steps and any description are KEGG's general ones. This genome's genes are matched to them by orthology.
Only part of this genome's gene assignments is listed here.
Class: Metabolism > Metabolism of other amino acids

Reactions:
  3-Cyano-L-alanine => gamma-Glutamyl-beta-cyanoalanine. 3-Cyano-L-alanine + L-Glutamate <=> gamma-Glutamyl-beta-cyanoalanine + H2O (R03970, EC 2.3.2.2). Catalysed by gamma-glutamyltranspeptidase / glutathione hydrolase: J7W19_03350, ggt (J7W19_26215).
  3-Aminopropiononitrile => gamma-Glutamyl-beta-aminopropiononitrile. 3-Aminopropiononitrile + L-Glutamate <=> gamma-Glutamyl-beta-aminopropiononitrile + H2O (R03971, EC 2.3.2.2). Catalysed by gamma-glutamyltranspeptidase / glutathione hydrolase: J7W19_03350, ggt.
  Dhurrin => (S)-4-Hydroxymandelonitrile. Dhurrin + H2O <=> (S)-4-Hydroxymandelonitrile + beta-D-Glucose (R10035, EC 3.2.1.21). Catalysed by beta-glucosidase: J7W19_11435.
  Glycine <=> L-Serine. 5,10-Methylenetetrahydrofolate + Glycine + H2O <=> Tetrahydrofolate + L-Serine (R00945, EC 2.1.2.1). Catalysed by glycine hydroxymethyltransferase: J7W19_22225, J7W19_22760.
  Prunasin => Mandelonitrile. Prunasin + H2O <=> Mandelonitrile + D-Glucose (R02558, EC 3.2.1.21). Catalysed by beta-glucosidase: J7W19_11435.
  Amygdalin => Prunasin. Prunasin + D-Glucose <=> Amygdalin + H2O (R02985, EC 3.2.1.21). Catalysed by beta-glucosidase: J7W19_11435.
  Lotaustralin => (2R)-2-Hydroxy-2-methylbutanenitrile. Lotaustralin + H2O <=> (2R)-2-Hydroxy-2-methylbutanenitrile + beta-D-Glucose (R10039, EC 3.2.1.21). Catalysed by beta-glucosidase: J7W19_11435.
  Linamarin => Acetone cyanohydrin. Linamarin + H2O <=> Acetone cyanohydrin + beta-D-Glucose (R10040, EC 3.2.1.21). Catalysed by beta-glucosidase: J7W19_11435.
